Glycerol fermentation in Metarhizium anisopliae BRIP 53293

Class: Polyol metabolism. Proteins placed by automatic annotation (unreviewed entries).

Sub-pathway: glycerone phosphate from glycerol (oxidative route)
Step 2 of 2: glycerone kinase (EC 2.7.1.29); triokinase (EC 2.7.1.28). Genes: H634G_03866 (A0A0D9P356), H634G_01241 (A0A0D9PA35)
  dihydroxyacetone + ATP = dihydroxyacetone phosphate + ADP + H(+) [RHEA:15773]
  D-glyceraldehyde + ATP = D-glyceraldehyde 3-phosphate + ADP + H(+) [RHEA:13941]
